NADH dehydrogenase in Rouxiella chamberiensis DSM 28324

Genome GCF_026967475.1 (Gammaproteobacteria); 13 of 15 orthologous groups present.

- NuoB, NADH:ubiquinone oxidoreductase 20 kD subunit (chain B) or related Fe-S oxidoreductase (COG0377; EC 7.1.1.2): O1V66_RS02155 (WP_045047375.1, 224 aa)
- NuoD, NADH:ubiquinone oxidoreductase 49 kD subunit (chain D) (COG0649; EC 7.1.1.2): O1V66_RS02160 (WP_045047374.1, 599 aa)
- NuoK, NADH:ubiquinone oxidoreductase subunit 11 or 4L (chain K) (COG0713; EC 7.1.1.2): O1V66_RS02195 (WP_045047368.1, 100 aa)
- NuoA, NADH:ubiquinone oxidoreductase subunit 3 (chain A) (COG0838; EC 7.1.1.2): O1V66_RS02150 (WP_045047376.1, 154 aa)
- NuoJ, NADH:ubiquinone oxidoreductase subunit 6 (chain J) (COG0839; EC 7.1.1.2): O1V66_RS02190 (WP_045047369.1, 187 aa)
- NuoC, NADH:ubiquinone oxidoreductase 27 kD subunit (chain C) (COG0852; EC 7.1.1.2): O1V66_RS02160 (WP_045047374.1, 599 aa)
- NuoH, NADH:ubiquinone oxidoreductase subunit 1 (chain H) (COG1005; EC 7.1.1.2): O1V66_RS02180 (WP_045047371.1, 325 aa)
- NuoN, NADH:ubiquinone oxidoreductase subunit 2 (chain N) (COG1007; EC 7.1.1.2): O1V66_RS02210 (WP_045047365.1, 485 aa)
- NuoM, NADH:ubiquinone oxidoreductase subunit 4 (chain M) (COG1008; EC 7.1.1.2): O1V66_RS02205 (WP_045047366.1, 509 aa)
- NuoL, Membrane H+-translocase/NADH:ubiquinone oxidoreductase subunit 5 (chain L)/Multisubunit Na+/H+ antiporter, MnhA subunit (COG1009; EC 7.1.1.2): O1V66_RS02200 (WP_045047367.1, 615 aa)
- NuoI, Formate hydrogenlyase subunit 6/NADH:ubiquinone oxidoreductase 23 kD subunit (chain I) (COG1143; EC 7.1.1.2): O1V66_RS02185 (WP_045047370.1, 180 aa), O1V66_RS03435 (WP_072045059.1, 85 aa), O1V66_RS13330 (WP_045045988.1, 86 aa)
- NuoF, NADH:ubiquinone oxidoreductase, NADH-binding 51 kD subunit (chain F) (COG1894; EC 7.1.1.2): O1V66_RS02170 (WP_045047372.1, 454 aa)
- NuoE, NADH:ubiquinone oxidoreductase 24 kD subunit (chain E) (COG1905; EC 7.1.1.2): O1V66_RS02165 (WP_045047373.1, 185 aa)
Not found in this genome: NuoG (COG1034), NDUFA12 (COG3761)
